Organism: Aquamicrobium lusatiense. Proteins placed by automatic annotation (unreviewed entries).

Sub-pathway: heme A from heme O
Step 1 of 1: heme a synthase (EC 1.17.99.9). Genes: ctaA (HNR59_002240, A0A7W9S2W0)
  Fe(II)-heme o + 2 A + H2O = Fe(II)-heme a + 2 AH2 [RHEA:63388]

Pathway: heme A biosynthesis (porphyrin-containing compound metabolism) in Aquamicrobium lusatiense.
